Integrated stress response (ISR) signaling pathway - Blautia massiliensis
KEGG pathway bmas04156
Organism: Blautia massiliensis (Prokaryotes > Bacteria > Clostridia > Blautia)
Projected from a reference pathway through KEGG orthologs, so not all of it need apply to this organism.
Class: Cellular Processes > Cell growth and death

Genes
  htpG (LK422_05675): molecular chaperone HtpG [K04079]
  LK422_02635: tRNA-Ile [K14230]
  LK422_12805: tRNA-Met [K14230]
  LK422_12815: tRNA-Met [K14230]
  LK422_17015: tRNA-Met [K14230]
  dnaK (LK422_12300): molecular chaperone DnaK [K04043]
  groL (LK422_11705): chaperonin GroEL [K04077; EC 5.6.1.7]
